Brassinosteroid signaling

Organism: Cucumis sativus
Source: Plant Reactome R-CSA-5632095; GO: brassinosteroid mediated signaling pathway (GO:0009742)

Inferred computationally, by protein orthology, from the curated rice pathway; names of forms and residue numbers follow that pathway's proteins.

Part of: Hormone signaling, transport, and metabolism; Regulation of seed size

Steps (the source gives no order; links and order are inferred where one step's product is used by another):

Reaction 1: OsBSU is phosphorylated
Equation: OsBSU => Phosphorylated OsBSU
Location: cytosol
Catalysed by: phosphorylated OsBSK [plasma membrane], protein serine/threonine kinase activity (EC 2.7.11.-)
Where:
  OsBSU = any of Csa_6G409920, Homologues of OsBSU (LOC_Os12g42310)
  Homologues of OsBSU (LOC_Os12g42310) = any of LOC101220980, Csa_1G638460
  Phosphorylated OsBSU = any of Homologues of Phospho OsBSU, phospho-Csa_6G409920
  Homologues of Phospho OsBSU = any of phospho-Csa_6G426880 (LOC101220980), phospho-Csa_1G638460
  phospho-Csa_6G426880 (LOC101220980): with O-phospho-L-serine
  phospho-Csa_1G638460: with O-phospho-L-serine
  phospho-Csa_6G409920: with O-phospho-L-serine
  phosphorylated OsBSK = any of phospho-Csa_3G127150 (LOC101221897), Homologues of Phospho BSK1
  phospho-Csa_3G127150 (LOC101221897): with O-phospho-L-serine
  Homologues of Phospho BSK1 = any of phospho-Csa_6G127340 (LOC101205895), phospho-Csa_4G653480, phospho-Csa_6G358660 (LOC101213531)
  phospho-Csa_6G127340 (LOC101205895): with O-phospho-L-serine
  phospho-Csa_4G653480: with O-phospho-L-serine
  phospho-Csa_6G358660 (LOC101213531): with O-phospho-L-serine
Leads to: step 2

Reaction 2: phosphorylated BSU transported to nucleus
Equation: Phosphorylated OsBSU [cytosol] => Phosphorylated OsBSU [nucleoplasm]
Leads to: step 3

Reaction 3: Phospho GSK is dephosphorylated
Equation: phosphorylated Homologues of GSK1 (LOC_Os01g10840) => Homologues of GSK1 (LOC_Os01g10840)
Location: nucleoplasm
Catalysed by: Phosphorylated OsBSU, phosphatase activity (EC 3.1.3)
Where:
  Homologues of GSK1 (LOC_Os01g10840) = any of Csa_6G157100, LOC101213806
Leads to: step 5

Reaction 4: Transcription of BZR
Outputs: BZR/BES
Location: nucleoplasm
Where:
  BZR/BES = any of Homologues of BES like (LOC_Os07g39220), LOC101210002
  Homologues of BES like (LOC_Os07g39220) = any of LOC101219853, LOC101216171
Leads to: step 5, step 9, step 10, step 11, step 12

Reaction 5: BZR/BES is phosphorylated
Equation: BZR/BES => phosphoprylated BZR/BES
Location: nucleoplasm
Catalysed by: Homologues of GSK1 (LOC_Os01g10840), protein serine/threonine kinase activity (EC 2.7.11.-)
Positive regulators: 14-3-3/Phosphorylated BZR complex [cytosol]
Where:
  phosphoprylated BZR/BES = any of Homologues of Phospho BES, phospho-Csa_4G083490 (LOC101210002)
  Homologues of Phospho BES = any of phospho-Csa_2G361450 (LOC101219853), phospho-Csa_6G501930 (LOC101216171)
  phospho-Csa_2G361450 (LOC101219853): with O-phospho-L-serine
  phospho-Csa_6G501930 (LOC101216171): with O-phospho-L-serine
  phospho-Csa_4G083490 (LOC101210002): with O-phospho-L-serine
  14-3-3/Phosphorylated BZR complex = complex of 14-3-3, phosphoprylated BZR/BES
  14-3-3 = any of LOC101222068, Homologues of 14-3-3 (LOC_Os08g37490)
  Homologues of 14-3-3 (LOC_Os08g37490) = any of LOC101222827, LOC101206352
Leads to: step 6, step 8

Reaction 6: Phosphorylated BZR/BES transportd to the cytosol
Equation: phosphoprylated BZR/BES [nucleoplasm] => phosphoprylated BZR/BES [cytosol]
Leads to: step 7

Reaction 7: 14-3-3 retains Phospho BZR/BES in cytosol
Equation: 14-3-3 + phosphoprylated BZR/BES => 14-3-3/Phosphorylated BZR complex
Location: cytosol
Inhibitors (-): 14-3-3/Phospho BKI1 complex
Where:
  14-3-3/Phospho BKI1 complex = complex of 14-3-3, Ghost homologue of Phospho BKI1
Leads to: step 5

Reaction 8: Phospho BZR/BES is dephosphorylated
Equation: phosphoprylated BZR/BES => BZR/BES
Location: nucleoplasm
Catalysed by: PP2A, phosphoprotein phosphatase activity (EC 3.1.3.55)
Where:
  PP2A = any of LOC101213373, Homologues of PP2A-like (LOC_Os02g13110), Homologues of PP2A-like (LOC_Os03g62730), LOC101220629, Homologues of PP2A-like (LOC_Os10g33680), Homologues of PP2A1 (LOC_Os06g36770), Homologues of PP2A2 (LOC_Os03g59060)
  Homologues of PP2A-like (LOC_Os02g13110) = any of LOC101212816, LOC101217120
  Homologues of PP2A-like (LOC_Os03g62730) = any of LOC101203485, LOC101213904
  Homologues of PP2A-like (LOC_Os10g33680) = any of LOC101207208, LOC101205600
  Homologues of PP2A1 (LOC_Os06g36770) = any of LOC101207312, LOC101210127
  Homologues of PP2A2 (LOC_Os03g59060) = any of LOC101216235, LOC101204474
Leads to: step 5, step 9, step 10, step 11, step 12

Reaction 9: Transcription of DLT
Outputs: LOC101209060
Location: nucleoplasm
Inhibitors (-): BZR/BES

Reaction 10: BZR recruits TPR
Equation: BZR/BES + TPL/TPR => BZR/TPR
Location: nucleoplasm
Where:
  TPL/TPR = any of LOC101208482, Csa_4G006320
  BZR/TPR = complex of BZR/BES, TPL/TPR

Reaction 11: BZR interacts with PIF4
Equation: BZR/BES + LOC101205993 => BZR/PIF4
Location: nucleoplasm
Where:
  BZR/PIF4 = complex of BZR/BES, LOC101205993

Reaction 12: BIM1 like interacts with BZR
Equation: Homologues of BIM1 like + BZR/BES => BZR/BIM1
Location: nucleoplasm
Where:
  Homologues of BIM1 like = any of LOC101211973, LOC101204688
  BZR/BIM1 = complex of Homologues of BIM1 like, BZR/BES

Members (33): Csa_1G638460, Csa_4G006320, Csa_4G653480, Csa_6G157100, Csa_6G409920, LOC101203485, LOC101204474, LOC101204688, LOC101205600, LOC101205895, LOC101205993, LOC101206352, LOC101207208, LOC101207312, LOC101208482, LOC101209060, LOC101210002, LOC101210127, LOC101211973, LOC101212816, LOC101213373, LOC101213531, LOC101213806, LOC101213904, LOC101216171, LOC101216235, LOC101217120, LOC101219853, LOC101220629, LOC101220980, LOC101221897, LOC101222068, LOC101222827